Terpenoid backbone biosynthesis - Bacteriovorax stolpii
KEGG pathway bsto00900
Organism: Bacteriovorax stolpii (Prokaryotes > Bacteria > Bdellovibrionota > Bacteriovorax)
The steps and any description are KEGG's general ones. This genome's genes are matched to them by orthology.
Class: Metabolism > Metabolism of terpenoids and polyketides

## C10-C20 isoprenoid biosynthesis, bacteria (module M00364, complete in this genome)
Step 1: Dimethylallyl diphosphate + Isopentenyl diphosphate => Geranyl diphosphate. Dimethylallyl diphosphate + Isopentenyl diphosphate <=> Diphosphate + Geranyl diphosphate (R01658, EC 2.5.1.1). Catalysed by geranylgeranyl diphosphate synthase, type II: C0V70_07520.
Step 2: Geranyl diphosphate + Isopentenyl diphosphate => trans,trans-Farnesyl diphosphate. Geranyl diphosphate + Isopentenyl diphosphate <=> Diphosphate + trans,trans-Farnesyl diphosphate (R02003, EC 2.5.1.10). Catalysed by geranylgeranyl diphosphate synthase, type II: C0V70_07520.
Step 3: trans,trans-Farnesyl diphosphate + Isopentenyl diphosphate => Geranylgeranyl diphosphate. trans,trans-Farnesyl diphosphate + Isopentenyl diphosphate <=> Diphosphate + Geranylgeranyl diphosphate (R02061, EC 2.5.1.29). Catalysed by geranylgeranyl diphosphate synthase, type II: C0V70_07520.

## C5 isoprenoid biosynthesis, mevalonate pathway (module M00095, partly present)
Step 1: Acetyl-CoA <=> Acetoacetyl-CoA. 2 Acetyl-CoA <=> CoA + Acetoacetyl-CoA (R00238, EC 2.3.1.9). Catalysed by acetyl-CoA C-acetyltransferase: C0V70_12325, C0V70_14635.
Step 2: Acetoacetyl-CoA + Acetyl-CoA => (S)-3-Hydroxy-3-methylglutaryl-CoA. Reaction R01978. No gene is listed for this step.
Step 3: (S)-3-Hydroxy-3-methylglutaryl-CoA => (R)-Mevalonate. Reaction R02082. No gene is listed for this step.
Step 4: (R)-Mevalonate => (R)-5-Phosphomevalonate. ATP + (R)-Mevalonate <=> ADP + (R)-5-Phosphomevalonate (R02245, EC 2.7.1.36). Catalysed by mevalonate kinase: C0V70_08575.
Step 5: (R)-5-Phosphomevalonate => (R)-5-Diphosphomevalonate. Reaction R03245. No gene is listed for this step.
Step 6: (R)-5-Diphosphomevalonate => Isopentenyl diphosphate. ATP + (R)-5-Diphosphomevalonate <=> ADP + Orthophosphate + Isopentenyl diphosphate + CO2 (R01121, EC 4.1.1.33). Catalysed by diphosphomevalonate decarboxylase: C0V70_08570.
Step 7: Isopentenyl diphosphate <=> Dimethylallyl diphosphate (R01123, EC 5.3.3.2). Catalysed by isopentenyl-diphosphate Delta-isomerase: C0V70_08555.

## Further reactions
  (S)-3-Hydroxy-3-methylglutaryl-CoA <=> (R)-Mevalonate. (R)-Mevalonate + CoA + 2 NAD+ <=> (S)-3-Hydroxy-3-methylglutaryl-CoA + 2 NADH + 2 H+ (R02081, EC 1.1.1.88). Catalysed by hydroxymethylglutaryl-CoA reductase: C0V70_08560.
  Geranyl diphosphate => all-trans-Nonaprenyl diphosphate. Geranyl diphosphate + 7 Isopentenyl diphosphate <=> all-trans-Nonaprenyl diphosphate + 7 Diphosphate (R09250, EC 2.5.1.84). Catalysed by all-trans-nonaprenyl-diphosphate synthase: C0V70_09165.
  trans,trans-Farnesyl diphosphate => di-trans,poly-cis-Undecaprenyl diphosphate. trans,trans-Farnesyl diphosphate + 8 Isopentenyl diphosphate <=> di-trans,poly-cis-Undecaprenyl diphosphate + 8 Diphosphate (R06447, EC 2.5.1.31). Catalysed by undecaprenyl diphosphate synthase: uppS (C0V70_01260).
  S-Farnesyl protein => Protein C-terminal S-farnesyl-L-cysteine. S-Farnesyl protein + H2O <=> Protein C-terminal S-farnesyl-L-cysteine + Peptide (R09845, EC 3.4.24.84). Catalysed by STE24 endopeptidase: C0V70_14410.
  Geranylgeranyl diphosphate => all-trans-Nonaprenyl diphosphate. Geranylgeranyl diphosphate + 5 Isopentenyl diphosphate <=> all-trans-Nonaprenyl diphosphate + 5 Diphosphate (R09251, EC 2.5.1.85). Catalysed by all-trans-nonaprenyl-diphosphate synthase: C0V70_09165.

## Modules complete in this genome
  C10-C20 isoprenoid biosynthesis, bacteria (M00364)
